A KEGG organism pathway
Organism: Mycetomoellerius zeteki (Eukaryotes > Animals > Insects > Hymenoptera)
The steps and any description are KEGG's general ones. This genome's genes are matched to them by orthology.
Only part of this genome's gene assignments is listed here.

## Interactions and regulation (reference wiring, genes placed by orthology)
* The complex of Abi + HSPC300 + Hem + Sra-1 activates Arpc5 group (Arpc5, Arpc4, Arpc3A, Arpc1, Arp3, Arpc2, 108722727 [ACTR2]).
* Arpc5 group activates 108721075 [ACTB_G1]/108721144 [ACTB_G1]/108729693 [ACTB_G1].
* wg group (wg, Wnt10, 108727963 [WNT4], 108722980 [WNT5], 108731555 [WNT6], 108721228 [WNT7], 108730654 [WNT11]) activates the complex of arr + fz2 group (fz2, fz, 108729824 [FZD9_10], 108726728 [FZD4]).
* The complex of arr + fz2 group activates dsh.
* dsh inhibits the complex of 108725037 [GSK3B] + Axn + 108722826 [APC].
* p120ctn activates Vav.
* p120ctn inhibits Rho1.
* Vav activates 108723333 [CDC42]/108729437 [CDC42] and Mtl/Rac1/108727118 [RAC1].
* Rho1 activates 108720629 [ROCK1].
* 108720629 [ROCK1] indirectly activates IKKbeta.
* 108723063 [CTNNB1] indirectly activates 108723063 [CTNNB1].
* 108723063 [CTNNB1] dissociates from alpha-Cat.
* 108723063 [CTNNB1] activates the complex of 108732052 [TCF7L2] + 108727213 [EP300].
* alpha-Cat inhibits IKKbeta.
* 108725037 [GSK3B] inhibits 108723063 [CTNNB1] by phosphorylation.
* Axn activates the complex of 108725037 [GSK3B] + 108722826 [APC] + 108727370 [CSNK1A].
* p120ctn activates RhoGAPp190.
* RhoGAPp190 inhibits Rho1.
* 108723063 [CTNNB1] binds alpha-Cat.
* alpha-Cat binds jub, 108721075 [ACTB_G1]/108721144 [ACTB_G1]/108729693 [ACTB_G1] and cno/Vinc/Actn.
* alpha-Cat activates Mer.
* jub indirectly activates the complex of scalloped + yki.
* jub inhibits the complex of wts + mats.
* The complex of wts + mats inhibits the complex of scalloped + yki by phosphorylation.
* cno/Vinc/Actn binds 108721075 [ACTB_G1]/108721144 [ACTB_G1]/108729693 [ACTB_G1].
* Mer activates 108730065 [SAV1].
* 108730065 [SAV1] activates wts by phosphorylation.
* Tao activates lic by phosphorylation.
* lic activates 108730851 [P38] by phosphorylation.
* 108730851 [P38] activates Tao.
* Egfr indirectly activates Ras64B/Ras85D/108721406 [MRAS].
* Dsor1 activates rl by phosphorylation.
* The complex of Abi + HSPC300 + Hem + Sra-1 activates Arpc5 group.
* 108721075 [ACTB_G1]/108721144 [ACTB_G1]/108729693 [ACTB_G1] indirectly activates Lcch3/Rdl/108724510 [GABRA].
* 108728190 [SHOC2] activates Ras64B/Ras85D/108721406 [MRAS].
* Cad99C binds the complex of 108727873 [TMIE] + 108731610 [CIB2].
* Sans/108728446 [USH1C] binds Myo61F group (Myo61F, Myo31DF, ck, 108726524 [MYO1], 108728626 [MYO1]).
* wg group activates the complex of arr + fz2 group.
* The complex of arr + fz2 group indirectly activates 108723063 [CTNNB1].
* 108723063 [CTNNB1] activates the complex of 108732052 [TCF7L2] + 108727213 [EP300].
* ds binds ft.
* ft binds 108729577 [AMOTL], 108722067 [MPP5] and 108724670 [RERE].
* stan binds the complex of stan + Vang.
* 108730241 [FAT1_3] binds 108724670 [RERE], Abi group (Abi, Hem, Sra-1, HSPC300) and ena.
* Vang activates 108726502 [PRICKLE].
* 108722980 [WNT5]/108730654 [WNT11] activates the complex of stan + fz2 group.
* The complex of stan + fz2 group activates the complex of dsh + dgo.
* The complex of dsh + dgo activates DAAM.
* The complex of dsh + dgo indirectly activates Mtl/Rac1/108727118 [RAC1].
* DAAM dissociates from Rho1.
* Rho1 indirectly activates bsk.
* Mtl/Rac1/108727118 [RAC1] indirectly activates bsk.

## Genes
* 108727963: wingless-type MMTV integration site family, member 4 [K00408]
* 108722980: wingless-type MMTV integration site family, member 5 [K00444]
* 108731555: wingless-type MMTV integration site family, member 6 [K00445]
* 108721228: wingless-type MMTV integration site family, member 7 [K00572]
* Wnt10 (108731554): wingless-type MMTV integration site family, member 10 [K01357]
* 108730654: wingless-type MMTV integration site family, member 11 [K01384]
* 108722826: uncharacterized protein isoform X1 [K02085]
* 108723063: catenin beta 1 [K02105]
* Axn (108727324): axin 1 [K02157]
* dsh (108728045): segment polarity protein dishevelled [K02353]
* 108726728: frizzled 4 [K02354]
* fz2 (108723819): frizzled 5/8 [K02375]
* fz (108723583): frizzled 1/7 [K02432]
* Rel (108725167): (RefSeq) nuclear factor NF-kappa-B p105 subunit isoform X1 [K02580]
* 108729824: frizzled 9/10 [K02842]
* arr (108726867): low density lipoprotein receptor-related protein 5/6 [K03068]
* 108725037: glycogen synthase kinase-3 beta isoform X1 [K03083; EC 2.7.11.26]
* wg (108731552): wingless-type MMTV integration site family, member 1 [K03209]
* Egfr (108726392): epidermal growth factor receptor [K04361; EC 2.7.10.1]
* Cad96Ca (108722548): fibroblast growth factor receptor 1 [K04362; EC 2.7.10.1]
* Dsor1 (108728917): mitogen-activated protein kinase kinase 1 [K04368; EC 2.7.12.2]
* rl (108724095): (RefSeq) mitogen-activated protein kinase 1 [K04371; EC 2.7.11.24]
* Mtl (108725892): Ras-related C3 botulinum toxin substrate 1 [K04392]
* 108727118: Ras-related C3 botulinum toxin substrate 1 [K04392]
* Rac1 (108729774): Ras-related C3 botulinum toxin substrate 1 [K04392]
* 108723333: cdc42 homolog [K04393]
* 108729437: cdc42 homolog [K04393]
* Tao (108724865): thousand and one amino acid protein kinase [K04429; EC 2.7.11.1]
* lic (108721780): mitogen-activated protein kinase kinase 3 [K04432; EC 2.7.12.2]
* bsk (108732012): mitogen-activated protein kinase 8/9/10 (c-Jun N-terminal kinase) [K04440; EC 2.7.11.24]
* 108730851: p38 MAP kinase [K04441; EC 2.7.11.24]
* 108732052: uncharacterized protein isoform X1 [K04491]
* 108727213: CREB-binding protein isoform X1 [K04498; EC 2.3.1.48]
* Psn (108723926): presenilin 1 [K04505; EC 3.4.23.-]
* Vang (108730752): vang-like [K04510]
* 108726502: prickle [K04511]
* DAAM (108726180): dishevelled associated activator of morphogenesis [K04512]
* Rho1 (108723266): Ras homolog gene family, member A [K04513]
* 108720629: rho-associated, coiled-coil containing protein kinase 2 isoform X1 [K04514; EC 2.7.11.39]
* stan (108721599): cadherin EGF LAG seven-pass G-type receptor 1 [K04600]
* dnt (108722588): RYK receptor-like tyrosine kinase [K05128; EC 2.7.10.1]
* 108722603: RYK receptor-like tyrosine kinase [K05128; EC 2.7.10.1]
* 108724510: gamma-aminobutyric acid receptor subunit alpha [K05175]
* Lcch3 (108724512): gamma-aminobutyric acid receptor subunit beta [K05181]
* Rdl (108731231): gamma-aminobutyric acid receptor subunit beta [K05181]
* 108724670: LOW QUALITY PROTEIN: arginine-glutamic acid dipeptide repeats protein [K05628]
* alpha-Cat (108731013): catenin alpha [K05691]
* 108721075: actin, clone 403 [K05692]
* 108721144: actin-5C [K05692]
* 108729693: actin, muscle [K05692]
* Actn (108731051): actinin alpha 1/4 [K05699]
* Vinc (108726045): vinculin [K05700]
* cno (108721093): afadin [K05702]
* Fak (108729790): focal adhesion kinase 1 [K05725; EC 2.7.10.2]
* Vav (108720961): guanine nucleotide exchange factor VAV [K05730]
* RhoGAPp190 (108723260): glucocorticoid receptor DNA-binding factor 1 [K05732]
* ena (108724325): enabled [K05746]
* Sra-1 (108724716): cytoplasmic FMR1 interacting protein [K05749]
* Hem (108726120): NCK-associated protein 1 [K05750]
* Abi (108730424): abl interactor 2 [K05751]
* HSPC300 (108721721): chromosome 3 open reading frame 10 [K05752]
* Arpc5 (108720239): actin related protein 2/3 complex, subunit 5 [K05754]
* Arpc4 (108724183): actin related protein 2/3 complex, subunit 4 [K05755]
* Arpc3A (108723379): actin related protein 2/3 complex, subunit 3 [K05756]
* Arpc1 (108727295): actin related protein 2/3 complex, subunit 1A/1B [K05757]
* Arpc2 (108727871): actin related protein 2/3 complex, subunit 2 [K05758]
* 108722067: MAGUK p55 subfamily member 5 [K06091]
* 108729577: angiomotin like [K06104]
* pen-2 (108722106): presenilin enhancer 2 [K06170]
* Nct (108731342): nicastrin [K06171]
* aph-1 (108729642): gamma-secretase subunit APH-1 [K06172]
* 14-3-3epsilon (108728610): 14-3-3 protein epsilon [K06630]
* mats (108720544): MOB kinase activator 1 [K06685]
* kuz (108726119): disintegrin and metalloproteinase domain-containing protein 10 [K06704; EC 3.4.24.81]
* 108729140: disintegrin and metalloproteinase domain-containing protein 10 [K06704; EC 3.4.24.81]
* IKKbeta (108728489): inhibitor of nuclear factor kappa-B kinase subunit beta [K07209; EC 2.7.11.10]
* Ras85D (108725274): GTPase KRas [K07827]
* Ras64B (108721481): Ras-related protein R-Ras2 [K07830]
* 108721406: Ras-related protein M-Ras [K07831]
* wts (108729729): serine/threonine-protein kinase LATS1/2 [K08791; EC 2.7.11.1]
* 108727370: casein kinase 1, alpha [K08957; EC 2.7.11.1]
* scalloped (108724489): (RefSeq) transcriptional enhancer factor TEF-1 isoform X1 [K09448]
* Myo61F (108725710): (RefSeq) myosin-IB isoform X1 [K10356]
* 108726524: myosin-1 [K10356]
* 108728626: unconventional myosin-Ie [K10356]
* Myo31DF (108729439): (RefSeq) myosin-IA [K10356]
* ck (108731847): myosin VIIa [K10359]
* 14-3-3zeta (108729278): 14-3-3 protein beta/theta/zeta [K16197]
* Cad99C (108726112): protocadherin-15 [K16500]
* 108730241: protocadherin Fat 1/3 [K16506]
* ds (108727415): protocadherin-16/23 [K16507]
* ft (108723311): protocadherin Fat 4 [K16669]
* jub (108724826): (RefSeq) LIM domain-containing protein jub [K16682]
* Mer (108726231): merlin [K16684]
* 108730065: scaffold protein salvador [K16686]
* yki (108720341): transcriptional coactivator YAP1 [K16687]
* 108722727: actin-related protein 2 [K17260]
* Arp3 (108725606): actin-related protein 3 [K18584]
* 108728190: leucine-rich repeat protein SHOC2 [K19613]
* dgo (108723671): (RefSeq) ankyrin repeat domain-containing protein 6 [K21435]
* 108728446: harmonin [K21877]
* Sans (108726466): Usher syndrome type-1G protein [K21878]
* p120ctn (108731583): catenin delta-2 [K23491]
* 108731610: calcium and integrin-binding protein 2 [K23837]
* 108727873: transmembrane inner ear expressed protein [K23907]

Name of this pathway: Cadherin signaling - Mycetomoellerius zeteki
KEGG pathway mzt04519
